A KEGG organism pathway
Organism: Aliivibrio wodanis (Prokaryotes > Bacteria > other Gammaproteobacteria > Aliivibrio)
Genes are placed on KEGG's reference pathway by orthology. The organism may not use every step.

Reaction sequence 1:
Step 1: D-Glucose 1-phosphate => dTDP-glucose. dTTP + D-Glucose 1-phosphate <=> Diphosphate + dTDP-glucose (R02328, EC 2.7.7.24). Catalysed by glucose-1-phosphate thymidylyltransferase: rmlA (AWOD_I_0194).
Step 2: dTDP-glucose => dTDP-4-oxo-6-deoxy-D-glucose. dTDP-glucose <=> dTDP-4-oxo-6-deoxy-D-glucose + H2O (R06513, EC 4.2.1.46). Catalysed by dTDP-glucose 4,6-dehydratase: AWOD_I_0199.
Step 3: dTDP-4-oxo-6-deoxy-D-glucose <=> dTDP-4-dehydro-beta-L-rhamnose (R06514, EC 5.1.3.13). Catalysed by dTDP-4-dehydrorhamnose 3,5-epimerase: rmlC (AWOD_I_0195).
Step 4: dTDP-4-dehydro-beta-L-rhamnose => dTDP-L-rhamnose. dTDP-L-rhamnose + NADP+ <=> dTDP-4-dehydro-beta-L-rhamnose + NADPH + H+ (R02777, EC 1.1.1.133). Catalysed by dTDP-4-dehydrorhamnose reductase: AWOD_I_0198.

Further reactions:
* D-Glucose 1-phosphate <=> D-Glucose 6-phosphate (R08639, EC 5.4.2.2). Catalysed by phosphoglucomutase: pgm (AWOD_I_0783).
* 1D-myo-Inositol 3-phosphate => myo-Inositol. 1D-myo-Inositol 3-phosphate + H2O <=> myo-Inositol + Orthophosphate (R01187, EC 3.1.3.25). Catalysed by myo-inositol-1(or 4)-monophosphatase: suhB (AWOD_I_0589).

Compounds on the reference map, across all species:
D-Glucose; D-Glucose 6-phosphate; D-Glucose 1-phosphate; myo-Inositol; Streptomycin; dTDP-4-dehydro-beta-L-rhamnose; 2,4,6/3,5-Pentahydroxycyclohexanone; dTDP-glucose; Streptidine 6-phosphate; Streptomycin 6-phosphate; 1-Amino-1-deoxy-scyllo-inositol; Dihydrostreptomycin 6-phosphate; 1-Amino-1-deoxy-scyllo-inositol 4-phosphate; 1-Guanidino-1-deoxy-scyllo-inositol 4-phosphate; 1D-1-Guanidino-3-amino-1,3-dideoxy-scyllo-inositol; dTDP-L-rhamnose; dTDP-L-dihydrostreptose; 1D-myo-Inositol 3-phosphate; 1-Guanidino-1-deoxy-scyllo-inositol; 1D-1-Guanidino-1-deoxy-3-dehydro-scyllo-inositol; O-(1->4)-alpha-L-Dihydrostreptosyl-streptidine 6-phosphate; NDP-N-methyl-L-glucosamine; N1-Amidinostreptamine 6-phosphate; dTDP-4-oxo-6-deoxy-D-glucose

This pathway is Streptomycin biosynthesis - Aliivibrio wodanis.
KEGG pathway awd00521
Class: Metabolism > Biosynthesis of other secondary metabolites

Streptomycin is an aminocyclitol-aminoglycoside antibiotic produced by Streptomyces griseus. Streptomycin consists of aminocyclitol (streptidine), 6-deoxyhexose (streptose), and N-methyl-L-glucosamine moieties, which are formed by independent biosynthetic pathways. All of the moieties are derived from D-glucose. The streptidine moiety is synthesized via myo-inositol, which is then oxidized at C-1 and transaminated to give scyllo-inosamine. After phosphorylation, the compound is transamidinated by arginine. The same procedure is repeated at the C-3 position. The streptose moiety is made from D-glucose via a dTDP-glucose pathway. The exact biosynthetic route for the N-methyl-L-glucosamine moiety is unknown, though the biosynthetic gene cluster have been proposed.

Modules complete in this genome:
* dTDP-L-Rha biosynthesis, Glc-1P => dTDP-L-Rha (M00793)

Related pathways:
* Polyketide sugar unit biosynthesis
